1,4-dihydroxy-2-naphthoate biosynthesis in Flavobacterium salmonis

Class: Quinol/quinone metabolism. Proteins placed by automatic annotation (unreviewed entries).

Sub-pathway: 1,4-dihydroxy-2-naphthoate from chorismate
Step 2 of 7: 2-succinyl-5-enolpyruvyl-6-hydroxy-3-cyclohexene-1-carboxylic-acid synthase (EC 2.2.1.9). Genes: menD (FLAT13_04534, A0A6V6ZAB2)
  isochorismate + 2-oxoglutarate + H(+) = 5-enolpyruvoyl-6-hydroxy-2-succinyl-cyclohex-3-ene-1-carboxylate + CO2 [RHEA:25593]
Step 6 of 7: 1,4-dihydroxy-2-naphthoyl-CoA synthase (EC 4.1.3.36). Genes: menB (FLAT13_03361, A0A6V6Z464)
  2-succinylbenzoyl-CoA + H(+) = 1,4-dihydroxy-2-naphthoyl-CoA + H2O [RHEA:26562]
